Pyridoxal 5'-phosphate salvage in Kribbella sandramycini

Class: Cofactor metabolism. Proteins placed by automatic annotation (unreviewed entries).

Sub-pathway: pyridoxal 5'-phosphate from pyridoxine 5'-phosphate
Step 1 of 1: pyridoxal 5'-phosphate synthase (EC 1.4.3.5). Genes: pdxH (HPO96_29895, A0A7Y4L509)
  pyridoxine 5'-phosphate + O2 = pyridoxal 5'-phosphate + H2O2 [RHEA:15149]
  pyridoxamine 5'-phosphate + O2 + H2O = pyridoxal 5'-phosphate + H2O2 + NH4(+) [RHEA:15817]
